AGORA2 Oceanobacillus jeddahense S5: Propanoate metabolism
Organism: Oceanobacillus jeddahense S5
10 reactions and 17 genes.
Reactions are grouped by the subsystem they have in other AGORA2 strains.

reaction | equation | compartment | EC | gene rule | PMID
Acetoacetyl Coenzyme A:Acetate Coa-Transferase | Acetoacetate + ATP + CoA → Acetoacetyl-CoA + AMP + Diphosphate | cytoplasm | 6.2.1.16 | BN986_RS19950 or (unknown gene and (BN986_RS16830 or BN986_RS05925 or BN986_RS00960 or BN986_RS15625 or BN986_RS04435 or BN986_RS18385 or BN986_RS09640)) | -
Methylmalonyl-CoA mutase | Succinyl-CoA ⇌ (R)-methylmalonyl-CoA(5-) | cytoplasm | 5.4.99.2 | BN986_RS03345 | -
2-Oxobutanoate formate lyase | 2-Oxobutanoate + CoA → Formate + Propanoyl-CoA | cytoplasm | 2.3.1.54 | BN986_RS00410 | -
2-Methylcitrate Synthase | H2O + Oxaloacetate + Propanoyl-CoA → 2-methylcitrate(3-) + CoA + H+ | cytoplasm | 2.3.3.5 | BN986_RS09975 | -
2-methylcitrate dehydratase | 2-methylcitrate(3-) → (Z)-but-2-ene-1,2,3-tricarboxylate + H2O | cytoplasm | 4.2.1.79 | BN986_RS09980 | -
2-Methylisocitrate Dehydratase | (Z)-but-2-ene-1,2,3-tricarboxylate + H2O ⇌ (2S,3R)-3-hydroxybutane-1,2,3-tricarboxylate | cytoplasm | 4.2.1.99 | BN986_RS24960 | -
methylisocitrate lyase | (2S,3R)-3-hydroxybutane-1,2,3-tricarboxylate ⇌ Pyruvate + Succinate | cytoplasm | 4.1.3.30 | BN986_RS09985 | -
Phosphate acetyltransferase | phosphate + Propanoyl-CoA → CoA + Propanoyl phosphate | cytoplasm | 2.3.1.8 | BN986_RS03270 | -
Propionate kinase | ADP + Propanoyl phosphate ⇌ ATP + Propionate | cytoplasm | 2.7.2.1 | BN986_RS10590 | -
Acetate Coenzyme A Ligase (ADP-Forming) | ATP + CoA + Propionate → ADP + phosphate + Propanoyl-CoA | cytoplasm | 6.2.1.13 | BN986_RS00380 and unknown gene | -

Genes: BN986_RS19950, BN986_RS16830, BN986_RS05925, BN986_RS00960, BN986_RS15625, BN986_RS04435, BN986_RS18385, BN986_RS09640, BN986_RS00380, BN986_RS09980, BN986_RS09985, BN986_RS09975, BN986_RS24960, BN986_RS03345, BN986_RS00410, BN986_RS10590, BN986_RS03270